16bestgem Nannochloropsis gaditana: nucleoside and nucleotide degradation (archaea)
Organism: Microchloropsis gaditana
5 reactions and 13 genes.

- adenosine + phosphate ⇌ adenine + α-D-ribose-1-phosphate in the cytosol. Adenosine:orthophosphate ribosyltransferase, encoded by Naga_100004g47.
- guanosine + phosphate ⇌ guanine + α-D-ribose-1-phosphate in the cytosol. guanosine:orthophosphate ribosyltransferase, encoded by Naga_100004g47.
- phosphate + uridine ⇌ α-D-ribose-1-phosphate + uracil in the cytosol. uridine phosphorylase, encoded by Naga_100017g81.
- cytidine + ATP → CMP + ADP + H+ in the cytosol. uridine kinase, encoded by (Naga_100157g10) or (Naga_100116g10) or (Naga_100119g11) or (Naga_102459g1) or (Naga_100082g17) or (Naga_100119g3 and Naga_100049g16).
- D-ribulose-1,5-bisphosphate + CO2 + H2O → 2 3-phospho-D-glycerate + 2 H+ in the cytosol. ribulose-1,5-bisphosphate carboxylase/oxygenase small subunit, encoded by (rbcL) or (rbcS) or (Naga_100013g90) or (Naga_100644g2).

Genes: Naga_100004g47, Naga_100157g10, Naga_100116g10, Naga_100119g11, Naga_102459g1, Naga_100082g17, Naga_100119g3, Naga_100049g16, rbcL, rbcS, Naga_100013g90, Naga_100644g2, Naga_100017g81